Cellular respiration > tricarboxylic acid cycle > succinate dehydrogenase complex
Lolium perenne, MapMan bin assignment (PLAZA 5.0)

Identifier: 2.3.6
Parent bin: Cellular respiration > tricarboxylic acid cycle
Child terms with annotated genes: Cellular respiration > tricarboxylic acid cycle > succinate dehydrogenase complex > components (13); Cellular respiration > tricarboxylic acid cycle > succinate dehydrogenase complex > assembly (2)

Cellular respiration > tricarboxylic acid cycle > succinate dehydrogenase complex > components (13):
V3.Lp_chr1_0G13644, V3.Lp_chr2_0G16576, V3.Lp_chr2_0G16578, V3.Lp_chr2_0G5026, V3.Lp_chr2_0G7764, V3.Lp_chr2_0G8762, V3.Lp_chr3_0G23406, V3.Lp_chr4_0G4556, V3.Lp_chr4_0G9616, V3.Lp_chr5_0G11946, V3.Lp_chr5_0G12190, V3.Lp_chr7_0.1G360, V3.Lp_chr7_0.1G564

Cellular respiration > tricarboxylic acid cycle > succinate dehydrogenase complex > assembly (2):
V3.Lp_chr3_0G20012, V3.Lp_chr4_0G12616
